Oxidoreductases: acting on other nitrogenous compounds as donors (EC 1.7) in the metabolic network rhea_BACAN of Bacillus anthracis

- preQ1 synthase: 7-aminomethyl-7-carbaguanine + 2 NADP(+) <=> 2 NADPH + 3 H(+) + 7-cyano-7-carbaguanine [generic compartment 1]. Genes: BAS1260. EC 1.7.1.13
- GMP reductase: GMP + NADPH + 2 H(+) <=> IMP + NADP(+) + NH4(+) [generic compartment 1]. Genes: BAS5309. EC 1.7.1.7
- FMN-dependent NADH-azoreductase: 2-(4-dimethylaminophenyl)diazenylbenzoate + 2 NADH + 2 H(+) <=> 2 NAD(+) + anthranilate + N,N-dimethyl-1,4-phenylenediamine [generic compartment 1]. Genes: BAS0908 or BAS1770 or BAS2085 or BAS5262. EC 1.7.1.17
